Pyrroloquinoline quinone biosynthesis in Pseudomonas brassicacearum

Class: Cofactor biosynthesis. Proteins placed by automatic annotation (unreviewed entries).

Member: pyrroloquinoline-quinone synthase (EC 1.3.3.11). Genes: pqqC (BK659_18560, A0A423H465), pqqC (BK660_24640, A0A423HV62), pqqC (BK660_08935, A0A423I9M6)
  6-(2-amino-2-carboxyethyl)-7,8-dioxo-1,2,3,4,7,8-hexahydroquinoline-2,4-dicarboxylate + 3 O2 = pyrroloquinoline quinone + 2 H2O2 + 2 H2O + H(+) [RHEA:10692]
Member: PqqA peptide cyclase (EC 1.21.98.4). Genes: pqqE (BK659_18550, A0A423H446), pqqE (BK660_24635, A0A423HVL7), pqqE (BK660_08925, A0A423I9P0)
  [PQQ precursor protein] + S-adenosyl-L-methionine = E-Y cross-linked-[PQQ precursor protein] + 5'-deoxyadenosine + L-methionine + H(+) [RHEA:56836]
Other members. Genes: pqqB (BK659_18565, A0A423H457), BK659_18570 (A0A423H471), pqqD (BK659_18555, A0A423H480), pqqB (BK660_24645, A0A423HV67), BK660_08945 (A0A423I9I6), pqqD (BK660_08930, A0A423I9Q6), pqqB (BK660_08940, A0A423I9X8)
